Pathway: Taurine and hypotaurine metabolism - Harpia harpyja (harpy eagle)
KEGG pathway hhar00430
Organism: Harpia harpyja (harpy eagle) (Eukaryotes > Animals > Birds > Accipitriformes)
Projected from a reference pathway through KEGG orthologs, so not all of it need apply to this organism.
Only part of this genome's gene assignments is listed here.
Class: Metabolism > Metabolism of other amino acids

Reactions:
  L-Cysteine => 3-Sulfino-L-alanine. L-Cysteine + Oxygen <=> 3-Sulfino-L-alanine (R00893, EC 1.13.11.20). Catalysed by cysteine dioxygenase: CDO1 (128137358).
  L-Cysteate => Taurine. L-Cysteate <=> Taurine + CO2 (R01682, EC 4.1.1.15, 4.1.1.29). Catalysed by glutamate decarboxylase: GAD1 (128143907), GAD2 (128149399); sulfinoalanine decarboxylase / aspartate 1-decarboxylase: GADL1 (128146264).
  Taurine => 5-L-Glutamyl-taurine. (5-L-Glutamyl)-peptide + Taurine <=> Peptide + 5-L-Glutamyl-taurine (R01687, EC 2.3.2.2). Catalysed by gamma-glutamyltranspeptidase / glutathione hydrolase: GGT7 (128143696); gamma-glutamyltranspeptidase / glutathione hydrolase / leukotriene-C4 hydrolase: GGT1 (128146438), GGT5 (128146439).
  Taurine => Taurocholate. Choloyl-CoA + Taurine <=> CoA + Taurocholate (R03720, EC 2.3.1.65). Catalysed by bile acid-CoA:amino acid N-acyltransferase: 128152633.
  3-Sulfino-L-alanine => Hypotaurine. 3-Sulfino-L-alanine <=> Hypotaurine + CO2 (R02466, EC 4.1.1.15, 4.1.1.29). Catalysed by glutamate decarboxylase: GAD1, GAD2; sulfinoalanine decarboxylase / aspartate 1-decarboxylase: GADL1.
  Cysteamine => Hypotaurine. Cysteamine + Oxygen <=> Hypotaurine (R02467, EC 1.13.11.19). Catalysed by cysteamine dioxygenase: ADO (128147236).
